EMBL GEMs Bradyrhizobium erythrophlei GAS138, a genome-scale metabolic model of Bradyrhizobium erythrophlei GAS138: subsystems with one or two reactions
The model file names no subsystems; reactions are grouped by the subsystem or pathway that their identifiers have in BiGG, VMH, KEGG or MetaCyc, so a group may be only a fragment of its pathway.

Ubiquinone and other terpenoid-quinone biosynthesis
- 2-Oxoglutarate + H+ + Isochorismate -> 2-Succinyl-6-hydroxy-2,4-cyclohexadiene-1-carboxylate + CO2 + Pyruvate in the cytosol. 2 succinyl 6 hydroxy 2 4 cyclohexadiene 1 carboxylate synthase (EC 2.2.1.9, 2.5.1.64, 4.1.1.71), no gene assigned.

Aromatic Acid Breakdown
- H+ [periplasm] + 3 Hydroxyphenylacetic acid [periplasm] -> H+ [cytosol] + 3 Hydroxyphenylacetic acid [cytosol]. HPA permease, encoded by WP_079600283.1 or WP_079607640.1.
- H+ + Nicotinamide adenine dinucleotide - reduced + O2 + 3 Hydroxyphenylacetic acid -> H2O + Nicotinamide adenine dinucleotide + 3-4-Dihydroxyphenylacetate in the cytosol. HPA monooxygenase (EC 1.14.14.9), encoded by WP_079600533.1 and WP_079603901.1.

Benzoate degradation
- Coenzyme A + 3-Oxoadipyl-CoA -> Acetyl-CoA + Succinyl-CoA in the cytosol. 3-oxoadipyl-CoA thiolase (EC 2.3.1.174), encoded by WP_079600588.1 or WP_079606332.1 or WP_079607852.1.

Aminosugars metabolism
- N-Acetyl-D-glucosamine 6-phosphate <-> N-Acetyl-D-glucosamine 1-phosphate in the cytosol. Phosphoacetylglucosamine mutase (EC 5.4.2.3), no gene assigned.

Vitamins & Cofactor Biosynthesis
- Acyl carrier protein + H2O -> Apoprotein + H+ + Pantetheine 4'-phosphate in the cytosol. [acyl-carrier-protein] phosphodiesterase (EC 3.1.4.14), encoded by WP_079599921.1.

Nucleotide Metabolism
- AMP + Inorganic triphosphate <-> ADP + Diphosphate in the cytosol. Adenylate kinase (Inorganic triphosphate) (EC 2.7.4.3), encoded by WP_079603843.1.
- ATP + Ammonium + UTP -> ADP + CTP + 2 H+ + Phosphate in the cytosol. CTP synthase  NH3 (EC 6.3.4.2), encoded by WP_079603362.1.

Nucleotides
- DAMP + DATP <-> 2 DADP in the cytosol. Adenylate kinase (d form), encoded by WP_079603843.1.
- ATP + H+ + Sulfate -> Adenosine 5'-phosphosulfate + Diphosphate in the cytosol. Sulfate adenylyltransferase (EC 2.7.7.4), encoded by WP_079605593.1 and WP_079607751.1.

Transport of unknown mechanism
- Acetamide [extracellular space] <-> Acetamide [cytosol]. Acetamide transport, extracellular, no gene assigned.

Coenzymes and prosthetic groups
- 5-amino-1-(5-phospho-D-ribosyl)imidazole + H2O -> 4-Amino-5-hydroxymethyl-2-methylpyrimidine + Glycolaldehyde + 0.5 O2 + Phosphate in the cytosol. 4 amino 5 hydroxymethyl 2 methylpyrimidine synthetase, encoded by WP_079605087.1.

IMP Biosynthesis
- 5-amino-1-(5-phospho-D-ribosyl)imidazole + CO2 <-> 5-amino-1-(5-phospho-D-ribosyl)imidazole-4-carboxylate + H+ in the cytosol. Phosphoribosylaminoimidazole carboxylase (EC 4.1.1.21), encoded by WP_079600078.1 and WP_079600079.1.

TCA cycle
- Nicotinamide adenine dinucleotide + Dihydrolipoamide -> H+ + Nicotinamide adenine dinucleotide - reduced + Lipoamide in the cytosol. Pyruvate dehydrogenase (dihydrolipoamide dehydrogenase) reversible (EC 1.8.1.4), encoded by WP_079600661.1 or WP_079603344.1 or WP_079606777.1.
- 2-Oxoglutarate + H+ + Lipoamide <-> CO2 + S Succinyldihydrolipoamide in the cytosol. Oxoglutarate dehydrogenase (lipoamide) (EC 1.2.4.2), encoded by WP_079606775.1.

Stickland Reaction
- 2-Oxoglutarate + D-Alanine <-> D-Glutamate + Pyruvate in the cytosol. D-alanine transaminase (EC 2.6.1.21), encoded by WP_079605249.1.

Redox Metabolism
- Hydrogen peroxide + Methanol -> Formaldehyde + 2 H2O in the cytosol. Peroxidase (multiple substrates) (EC 1.11.1.7), encoded by WP_079606471.1.
- Formaldehyde + H2O + Nicotinamide adenine dinucleotide -> Formate + 2 H+ + Nicotinamide adenine dinucleotide - reduced in the cytosol. Aldehyde dehydrogenase  formaldehyde  NAD (EC 1.2.1.46), encoded by WP_079600099.1.

Sulfur metabolism
- Reduced FMN + O2 + Taurine -> Aminoacetaldehyde + FMN + H+ + H2O + Sulfite in the cytosol. FMNH2 dependent monooxygenase, encoded by WP_079600530.1.
- Aminoacetaldehyde + H2O + Nicotinamide adenine dinucleotide -> Glycine + 2 H+ + Nicotinamide adenine dinucleotide - reduced in the cytosol. Aminoacetaldehyde oxidation, no gene assigned.

Ubiquinone Biosynthesis
- 2-Demethylmenaquinone 8 + S-Adenosyl-L-methionine + H+ -> S-Adenosyl-L-homocysteine + Menaquinol 8 in the cytosol. S-adenosylmethione:2-demthylmenaquinone methyltransferase (menaquinone 8), encoded by WP_079605955.1.

Urea cycle/amino group metabolism
- L-Arginine + H2O -> Ornithine + Urea in the cytosol. Arginase (EC 3.5.3.1), encoded by WP_079607591.1.

Glycine, serine and threonine metabolism
- Betaine aldehyde + H2O + Nicotinamide adenine dinucleotide -> Glycine betaine + 2 H+ + Nicotinamide adenine dinucleotide - reduced in the cytosol. Betaine-aldehyde dehydrogenase (EC 1.2.1.8), encoded by WP_079600099.1.
- Glycine + H+ + Lipoylprotein -> CO2 + S Aminomethyldihydrolipoylprotein in the cytosol. Glycine-cleavage complex (EC 1.4.4.2), encoded by WP_079604175.1.

Alternate Carbon and Nitrogen source, Amines and Polyamines Metabolism
- Betaine aldehyde + H2O + Nicotinamide adenine dinucleotide phosphate -> Glycine betaine + 2 H+ + Nicotinamide adenine dinucleotide phosphate - reduced in the cytosol. Betaine-aldehyde dehydrogenase (EC 1.2.1.8), encoded by WP_079600099.1.
- H2O + Choline sulfate -> Choline + H+ + Sulfate in the cytosol. CHOLINE-SULFATASE-RXN (EC 3.1.6.6), encoded by WP_079602702.1.

Folate biosynthesis
- Dihydroneopterin -> Glycolaldehyde + 2 Amino 4 hydroxy 6 hydroxymethyl 7 8 dihydropteridine in the cytosol. Dihydroneopterin aldolase, no gene assigned.
- 4-Aminobenzoate + 2 Amino 4 hydroxy 6 hydroxymethyl 7 8 dihydropteridine -> Dihydropteroate + H2O in the cytosol. Dihydropteroate synthase, encoded by WP_079601582.1.

UTP/CTP de novo Synthesis
- (S)-Dihydroorotate + Menaquinone 6 <-> Orotate + Menaquinol 6 in the cytosol. DHORD3 (EC 1.3.3.1), encoded by WP_079607225.1.

Phenylacetyl-CoA pathway
- Coenzyme A + 2 H2O + 1,2-Dihydroxy-1,2-dihydrophenylacetyl-CoA -> (3S)-3-Hydroxyadipyl-CoA + Acetyl-CoA + H+ + H2 in the cytosol. 1,2-Dihydroxy-1,2-dihydrophenylacetyl-CoA Hydratase/Isomerase/Ketothiolase complex, encoded by WP_079600588.1 and WP_079600942.1 and WP_079601476.1.

Pyrimidine catabolism
- 5,6-dihydrouracil + H2O -> H+ + N-Carbamoyl-beta-alanine in the cytosol. Dihydropyrimidinase (5,6-dihydrouracil) (EC 3.5.2.2), no gene assigned.
- 2 H+ + H2O + N-Carbamoyl-beta-alanine -> Beta-Alanine + CO2 + Ammonium in the cytosol. B-ureidopropionase (EC 3.5.1.6), encoded by WP_079601454.1.

Riboflavin metabolism
- GTP + 3 H2O -> Formate + 2 H+ + Diphosphate + 2 5 Diamino 6 hydroxy 4 5 phosphoribosylamino pyrimidine in the cytosol. GTP cyclohydrolase II, encoded by WP_079601003.1.
- H+ + H2O + 2 5 Diamino 6 hydroxy 4 5 phosphoribosylamino pyrimidine -> 5-Amino-6-(5'-phosphoribosylamino)uracil + Ammonium in the cytosol. Diaminohydroxyphosphoribosylaminopyrimidine deaminase, no gene assigned.

Methane metabolism
- Formate + Nicotinamide adenine dinucleotide -> CO2 + Nicotinamide adenine dinucleotide - reduced in the cytosol. Formate dehydrogenase (EC 1.2.1.2), encoded by (WP_079600354.1 and WP_079600361.1) or (WP_079600354.1 and WP_079602647.1) or (WP_079601691.1 and WP_079601694.1) or (WP_079601693.1 and WP_079601695.1 and WP_079601696.1 and WP_079601697.1).

Wood Ljungadhl Pathway
- CO2 + H+ + Ferredoxin (reduced form 4:2) -> Formate + Ferredoxin (oxidized form 4:2) in the cytosol. Formate Dehydrogenase(Ferredoxin dependent), encoded by WP_079600361.1.

Photosynthesis
- H+ + Nicotinamide adenine dinucleotide phosphate + 2 Reduced ferredoxin <-> Nicotinamide adenine dinucleotide phosphate - reduced + 2 Oxidized ferredoxin in the cytosol. Ferredoxin---NADP+ reductase (EC 1.18.1.2), no gene assigned.

Glycolysis
- Flavin adenine dinucleotide oxidized [cytosol] + D-Gluconate [periplasm] <-> Flavin adenine dinucleotide reduced [cytosol] + 2-Dehydro-D-gluconate [periplasm]. GADktpp (EC 1.1.99.3), encoded by WP_079603781.1 and WP_079604994.1.

One carbon pool by folate
- 5,6,7,8-Tetrahydrofolate + S Aminomethyldihydrolipoylprotein -> 5,10-Methylenetetrahydrofolate + Ammonium + Dihydrolipolprotein in the cytosol. Glycine cleavage complex (EC 2.1.2.10), encoded by WP_079602669.1.

Glyoxylate Metabolism
- Glyoxylate + H+ + Nicotinamide adenine dinucleotide - reduced -> Glycolate + Nicotinamide adenine dinucleotide in the cytosol. Glycolate dehydrogenase (NAD) (EC 1.1.1.79), encoded by WP_079603869.1 or WP_079604563.1 or WP_079605532.1 or WP_079606003.1 or WP_079606478.1.
- Glyoxylate + H+ + Nicotinamide adenine dinucleotide phosphate - reduced -> Glycolate + Nicotinamide adenine dinucleotide phosphate in the cytosol. Glycolate dehydrogenase (NADP) (EC 1.1.1.79), encoded by WP_079603869.1 or WP_079605532.1 or WP_079606003.1 or WP_079606478.1.

Calvin cycle/Pentose phosphate pathway
- (R)-S-Lactoylglutathione <-> Reduced glutathione + Methylglyoxal in the cytosol. Glyoxalase I; Ni-dependent (EC 4.4.1.5), encoded by WP_079602663.1.

Glutathione metabolism
- 2 Reduced glutathione + Hydrogen peroxide -> Oxidized glutathione + 2 H2O in the cytosol. Glutathione peridoxase (EC 1.11.1.9), encoded by WP_079600409.1 or WP_079602376.1.
- ATP + 2 H2O + 5-Oxoproline -> ADP + L-Glutamate + H+ + Phosphate in the cytosol. 5-Oxoproline amidohydrolase (ATP-hydrolysing) (ir) (EC 3.5.2.9), encoded by WP_079602671.1 or WP_079602672.1.

Butanoate metabolism
- CO2 + H2O <-> H+ + Bicarbonate in the cytosol. HCO3 equilibration reaction (EC 4.2.1.1), encoded by WP_079603286.1 or WP_079606804.1 (can also be spontaneous).

Terpenoid backbone biosynthesis
- Hydroxymethylglutaryl CoA -> Acetoacetate + Acetyl-CoA in the cytosol. Hydroxymethylglutaryl-CoA lyase (EC 4.1.3.4), encoded by WP_079602687.1 or WP_079606534.1.

Pyrimidine metabolism
- Cytidine + ITP -> CMP + H+ + IDP in the cytosol. ITP:cytidine 5'-phosphotransferase (EC 2.7.1.48), no gene assigned.
- ITP + Uridine -> H+ + IDP + UMP in the cytosol. Uridine kinase (ITP:Uridine) (EC 2.7.1.48), no gene assigned.

Respiratory chain
- D-Lactate + Menaquinone 6 -> Pyruvate + Menaquinol 6 in the cytosol. LDH D1, encoded by WP_079604494.1.

Starch and sucrose metabolism
- H2O + Maltose -> 2 D-Glucose in the cytosol. Alpha glucosidase (EC 3.2.1.20), encoded by WP_079606354.1.
- Maltose + Phosphate -> D-Glucose + Beta D Glucose 1 phosphate in the cytosol. Maltose phosphorylase (EC 2.4.1.8), encoded by WP_079604758.1.

Inositol phosphate metabolism
- D-Glucose 6-phosphate -> 1D-myo-Inositol 1-phosphate in the cytosol. Myo Inositol 1 phosphate synthase (EC 5.5.1.4), encoded by WP_079607697.1.

1 2 Propanediol Catabolism
- Coenzyme A + Nicotinamide adenine dinucleotide + Propanal <-> H+ + Nicotinamide adenine dinucleotide - reduced + Propanoyl-CoA in the cytosol. Methylmalonate-semialdehyde dehydrogenase (propanol) (EC 1.2.1.87), encoded by WP_079607285.1.

Inositol Metabolism
- Coenzyme A + Malonate semialdehyde + Nicotinamide adenine dinucleotide -> Acetyl-CoA + CO2 + Nicotinamide adenine dinucleotide - reduced in the cytosol. Methylmalonate-semialdehyde dehydrogenase (malonic semialdehyde) (EC 1.2.1.27), encoded by WP_079607285.1.

Nicotinate and nicotinamide metabolism
- H+ + Nicotinate + 5-Phospho-alpha-D-ribose 1-diphosphate -> Nicotinate D-ribonucleotide + Diphosphate in the cytosol. NAPRTase (EC 2.4.2.11), encoded by WP_079604719.1.

Other
- H+ + Ammonia <-> Ammonium in the cytosol. Ammomnium proton dissociation, spontaneous (no gene).

Biomass and maintenance functions
- ATP + H2O -> ADP + H+ + Phosphate in the cytosol. Nucleoside-triphosphatase (ATP) (EC 3.6.4.9), encoded by WP_079607040.1 or WP_079607716.1 or WP_079607888.1.
- ATP + H2O -> ADP + H+ + Phosphate in the cytosol. ATP maintenance requirement (EC 3.6.1.15, 3.6.1.3, 3.6.1.5), spontaneous (no gene).

Photorespiration/Glyoxylate Degredation
- H+ + Oxalate -> CO2 + Formate in the cytosol. Oxalate decarboxylase (EC 4.1.1.2), encoded by WP_079602930.1 or WP_079604690.1 or WP_079607211.1.

Gluconeogenesis
- H+ + Pyruvate + Lipoamide -> CO2 + S-Acetyldihydrolipoamide in the cytosol. Pyruvate dehydrogenase (lipoamide) (EC 1.2.4.1), encoded by WP_079603344.1.
- Coenzyme A + S-Acetyldihydrolipoamide <-> Acetyl-CoA + Dihydrolipoamide in the cytosol. Pyruvate dehydrogenase (dihydrolipoamide) reversible (EC 2.3.1.12), no gene assigned.

Phenylalanine metabolism
- H2 + O2 + Phenylacetyl-CoA -> 1,2-Dihydroxy-1,2-dihydrophenylacetyl-CoA in the cytosol. Phenylacetyl-CoA oxygenase/reductase, encoded by WP_079601437.1 and WP_079601438.1 and WP_079601439.1 and WP_079601440.1 and WP_079601441.1.

Respiration
- ATP + Diphosphate -> ADP + Inorganic triphosphate in the cytosol. Polyphosphate kinase, encoded by WP_079603797.1 or WP_079607312.1.
- ATP + Phosphate -> ADP + Diphosphate in the cytosol. Polyphosphate kinase, encoded by WP_079603797.1.

Vitamin B6 metabolism
- O2 + Pyridoxine -> Hydrogen peroxide + Pyridoxal in the cytosol. Pyridoxine oxidase (EC 1.4.3.5), encoded by WP_079601012.1.

Pyridoxine Metabolism
- 2 Hydrogen peroxide + Pyridoxamine -> 2 H2O + Ammonium + 0.5 O2 + Pyridoxal in the cytosol. Pyridoxal oxidase (EC 1.4.3.5), encoded by WP_079601012.1.

Secondary transporters
- H+ [extracellular space] + D-Sorbitol [extracellular space] -> H+ [cytosol] + D-Sorbitol [cytosol]. D sorbitol transport in via proton symport, no gene assigned.

Cofactor Metabolism
- Isochorismate + Succinic semialdehyde -> 2-Succinyl-6-hydroxy-2,4-cyclohexadiene-1-carboxylate + Pyruvate in the cytosol. SHCHCS, no gene assigned.

Alanine, aspartate and glutamate metabolism
- Pyruvate + L-Serine <-> L-Alanine + Hydroxypyruvate in the cytosol. Serine-pyruvate aminotransferase (EC 2.6.1.51), encoded by WP_079607575.1.

Oxidoreduction of electron transfer metabolites
- H+ + Nicotinamide adenine dinucleotide phosphate - reduced + Succinyl-CoA <-> Coenzyme A + Nicotinamide adenine dinucleotide phosphate + Succinic semialdehyde in the cytosol. Succinyl-coA reductase (NADPH) (EC 1.2.1.76), encoded by WP_079606443.1.

SUCC transport
- ATP [cytosol] + H2O [cytosol] + Succinate [extracellular space] -> ADP [cytosol] + H+ [cytosol] + Phosphate [cytosol] + Succinate [cytosol]. Succinate transport via ABC system, encoded by WP_079604954.1.

SUC transport
- ATP [cytosol] + H2O [cytosol] + Sucrose [extracellular space] -> ADP [cytosol] + H+ [cytosol] + Phosphate [cytosol] + Sucrose [cytosol]. Sucrose transport in via ABC transport, no gene assigned.

Lipopolysaccharide biosynthesis
- DTDP-L-rhamnose + Nicotinamide adenine dinucleotide phosphate <-> DTDP-4-dehydro-6-deoxy-L-mannose + H+ + Nicotinamide adenine dinucleotide phosphate - reduced in the cytosol. DTDP-4-dehydrorhamnose reductase (EC 1.1.1.133), encoded by WP_079607553.1.

Cofactor and Prosthetic Group Metabolism
- Hydrogen peroxide + Reduced thioredoxin -> 2 H2O + Oxidized thioredoxin in the cytosol. Hydrogen peroxide reductase (thioredoxin) (EC 1.11.1.16), encoded by (WP_079602508.1 and WP_079607336.1) or (WP_079605433.1 and WP_079607336.1) or (WP_079606493.1 and WP_079607336.1) or (WP_079606656.1 and WP_079607336.1).

ATP-driven transport
- ATP [cytosol] + H2O [cytosol] + L-Threonine [extracellular space] -> ADP [cytosol] + H+ [cytosol] + Phosphate [cytosol] + L-Threonine [cytosol]. L-threonine transport via ABC system, encoded by (WP_079599502.1 and WP_079599503.1 and WP_079604137.1 and WP_079604351.1 and WP_079604711.1) or (WP_079604134.1 and WP_079604135.1 and WP_079604136.1 and WP_079604137.1 and WP_079604546.1).

Tryptophan metabolism
- 2-Oxoglutarate + L-Tryptophan <-> L-Glutamate + Indolepyruvate in the cytosol. Tryptophan transaminase (EC 2.6.1.27), encoded by WP_079601002.1 or WP_079601281.1 or WP_079604085.1.

UREA CYCLE
- 2 H+ + H2O + Urea -> CO2 + 2 Ammonium in the cytosol. Urease (EC 3.5.1.5), encoded by (WP_079600858.1 and WP_079605613.1 and WP_079607756.1) or (WP_079605613.1 and WP_079605614.1 and WP_079607756.1) or (WP_079600860.1 and WP_079600861.1 and WP_079605607.1 and WP_079605609.1 and WP_079605613.1 and WP_079605614.1 and WP_079605615.1).

Transport, ABC system
- ATP [cytosol] + H2O [cytosol] + Urea [periplasm] -> ADP [cytosol] + H+ [cytosol] + Phosphate [cytosol] + Urea [cytosol]. Urea transport via ABC system (periplasm), encoded by WP_079599532.1 and WP_079599534.1 and WP_079601117.1 and WP_079602082.1 and WP_079605617.1.

Xylan Metabolism
- H2O + Xylan (12 backbone units, 3 glcur side chain) -> Xylan (4 backbone units, 1 glcur side chain) + Xylan (8 backbone units, 2 glcur side chain) in the extracellular space. Xylanase (endo-acting) (extracellular), encoded by WP_079602505.1 or WP_079607168.1.
- H2O + Xylan (8 backbone units, 2 glcur side chain) -> 2 Xylan (4 backbone units, 1 glcur side chain) in the extracellular space. Xylanase (endo-acting) (extracellular), encoded by WP_079602505.1 or WP_079607168.1.